A KEGG organism pathway
Organism: Treponema socranskii subsp. buccale (Prokaryotes > Bacteria > Spirochaetota > Treponema)
Genes are placed on KEGG's reference pathway by orthology. The organism may not use every step.

Reactions
  Nitrogen => Ammonia. 16 ATP + Nitrogen + 8 Reduced ferredoxin + 8 H+ + 16 H2O <=> 16 Orthophosphate + 16 ADP + 8 Oxidized ferredoxin + 2 Ammonia + Hydrogen (R05185, EC 1.18.6.1). Catalysed by nitrogenase iron protein NifH: HRI97_06915.
  Ammonia => L-Glutamine. ATP + L-Glutamate + Ammonia <=> ADP + Orthophosphate + L-Glutamine (R00253, EC 6.3.1.2). Catalysed by glutamine synthetase: HRI97_00780.
  L-Glutamate <=> Ammonia. L-Glutamate + NADP+ + H2O <=> 2-Oxoglutarate + Ammonia + NADPH + H+ (R00248, EC 1.4.1.13, 1.4.1.4). Catalysed by glutamate dehydrogenase (NADP+): gdhA (HRI97_01335); glutamate synthase (NADPH) small chain: gltA (HRI97_01950).
  L-Glutamine => L-Glutamate. 2 L-Glutamate + NADP+ <=> L-Glutamine + 2-Oxoglutarate + NADPH + H+ (R00114, EC 1.4.1.13). Catalysed by glutamate synthase (NADPH) small chain: gltA.
  Hydroxylamine => Ammonia. Ammonia + NAD+ + H2O <=> Hydroxylamine + NADH + H+ (R00143, EC 1.7.99.1). Catalysed by hydroxylamine reductase: hcp (HRI97_09085).

This pathway is Nitrogen metabolism - Treponema socranskii subsp. buccale.
KEGG pathway tsk00910
Class: Metabolism > Energy metabolism
